Protein lipoylation via endogenous pathway in Georhizobium profundi

Class: Protein modification. Proteins placed by automatic annotation (unreviewed entries).

Sub-pathway: protein N(6)-(lipoyl)lysine from octanoyl-[acyl-carrier-protein]
Step 1 of 2: lipoyl(octanoyl) transferase (EC 2.3.1.181). Genes: lipB (D5400_12440, A0A3Q8XUC5)
  octanoyl-[ACP] + L-lysyl-[protein] = N(6)-octanoyl-L-lysyl-[protein] + holo-[ACP] + H(+) [RHEA:17665]
Step 2 of 2: lipoyl synthase (EC 2.8.1.8). Genes: lipA (D5400_13275, A0A3Q8XQZ5)
  [[Fe-S] cluster scaffold protein carrying a second [4Fe-4S](2+) cluster] + N(6)-octanoyl-L-lysyl-[protein] + 2 oxidized [2Fe-2S]-[ferredoxin] + 2 S-adenosyl-L-methionine + 4 H(+) = [[Fe-S] cluster scaffold protein] + N(6)-[(R)-dihydrolipoyl]-L-lysyl-[protein] + 4 Fe(3+) + 2 hydrogen sulfide + 2 5'-deoxyadenosine + 2 L-methionine + 2 reduced [2Fe-2S]-[ferredoxin] [RHEA:16585]
